Pathway: Ascorbate and aldarate metabolism - Herbaspirillum huttiense
KEGG pathway hhf00053
Organism: Herbaspirillum huttiense (Prokaryotes > Bacteria > Betaproteobacteria > Herbaspirillum)
Derived from the reference map by orthology, which does not show that the pathway is active here.
Only part of this genome's gene assignments is listed here.
Class: Metabolism > Carbohydrate metabolism

## Reactions
- UDP-glucose => UDP-glucuronate. UDP-glucose + H2O + 2 NAD+ <=> UDP-glucuronate + 2 NADH + 2 H+ (R00286, EC 1.1.1.22). Catalysed by UDPglucose 6-dehydrogenase: E2K99_11635, E2K99_18755.
- L-Gulonate <=> L-Gulono-1,4-lactone. L-Gulono-1,4-lactone + H2O <=> L-Gulonate (R02933, EC 3.1.1.17). Catalysed by gluconolactonase: E2K99_08515, E2K99_23455.
- D-Glucuronolactone <=> D-Glucarate. D-Glucuronolactone + NAD+ + 2 H2O <=> D-Glucarate + NADH + H+ (R02957, EC 1.2.1.3). Catalysed by aldehyde dehydrogenase (NAD+): E2K99_04750, E2K99_05460, E2K99_11820.
- D-Glucarate <=> 5-Dehydro-4-deoxy-D-glucarate. D-Glucarate <=> 5-Dehydro-4-deoxy-D-glucarate + H2O (R02752, EC 4.2.1.40). Catalysed by glucarate dehydratase: gudD (E2K99_05595).
- 5-Dehydro-4-deoxy-D-glucarate <=> 2,5-Dioxopentanoate. 5-Dehydro-4-deoxy-D-glucarate <=> 2,5-Dioxopentanoate + H2O + CO2 (R02279, EC 4.2.1.41). Catalysed by 5-dehydro-4-deoxyglucarate dehydratase: kdgD (E2K99_16180).
- 2,5-Dioxopentanoate <=> 2-Oxoglutarate. 2,5-Dioxopentanoate + NADP+ + H2O <=> 2-Oxoglutarate + NADPH + H+ (R00264, EC 1.2.1.26, 1.2.1.3). Catalysed by aldehyde dehydrogenase (NAD+): E2K99_04750, E2K99_05460, E2K99_11820; 2,5-dioxopentanoate dehydrogenase: E2K99_00990.
- D-Glucarate <=> 2-Dehydro-3-deoxy-D-glucarate. D-Glucarate <=> 2-Dehydro-3-deoxy-D-glucarate + H2O (R08056, EC 4.2.1.40). Catalysed by glucarate dehydratase: gudD.
- 2-Dehydro-3-deoxy-L-arabinonate <=> 2,5-Dioxopentanoate. 2-Dehydro-3-deoxy-L-arabinonate <=> 2,5-Dioxopentanoate + H2O (R02278, EC 4.2.1.43). Catalysed by 2-keto-3-deoxy-L-arabinonate dehydratase: E2K99_06845.
- D-Galacturonate => D-Galactaro-1,5-lactone. D-Galacturonate + NAD+ <=> D-Galactaro-1,5-lactone + NADH + H+ (R10841, EC 1.1.1.203). Catalysed by uronate dehydrogenase: E2K99_24265.
- D-Galactaro-1,5-lactone <=> D-Galactaro-1,4-lactone (R10846, EC 5.4.1.4). Catalysed by D-galactarolactone isomerase: E2K99_23465.
- L-Arabinono-1,4-lactone <=> L-Arabinonate. L-Arabinono-1,4-lactone + H2O <=> L-Arabinonate (R02526, EC 3.1.1.15). Catalysed by L-arabinonolactonase: E2K99_04875.
- L-Arabinonate <=> 2-Dehydro-3-deoxy-L-arabinonate. L-Arabinonate <=> 2-Dehydro-3-deoxy-L-arabinonate + H2O (R02522, EC 4.2.1.25). Catalysed by L-arabonate dehydrase: E2K99_04855, E2K99_17305.
- D-Galactarate <=> 5-Dehydro-4-deoxy-D-glucarate. D-Galactarate <=> 5-Dehydro-4-deoxy-D-glucarate + H2O (R05608, EC 4.2.1.42). Catalysed by galactarate dehydratase: garD (E2K99_16195).
